# RNA biosynthesis > RNA polymerase II-dependent transcription > transcription elongation > PAF1C transcription initiation and elongation complex > component ELF7/PAF1

Organism: Vanilla planifolia
Source: MapMan bin assignment (PLAZA 5.0)

Genes assigned to this bin (2):
- HPP92_015185
- HPP92_015196

Identifier: 15.3.5.1.1
Parent bin: RNA biosynthesis > RNA polymerase II-dependent transcription > transcription elongation > PAF1C transcription initiation and elongation complex
